Thiamine metabolism - Paludibacter propionicigenes
KEGG pathway ppn00730
Organism: Paludibacter propionicigenes (Prokaryotes > Bacteria > Bacteroidota > Paludibacter)
Genes are placed on KEGG's reference pathway by orthology. The organism may not use every step.
Class: Metabolism > Metabolism of cofactors and vitamins

[Reactions]
* Thiamin monophosphate => Thiamin diphosphate. ATP + Thiamin monophosphate <=> ADP + Thiamin diphosphate (R00617, EC 2.7.4.16). Catalysed by thiamine-monophosphate kinase: Palpr_2217.
* Thiamin monophosphate => Thiamine. Thiamin monophosphate + H2O <=> Thiamine + Orthophosphate (R02135, EC 3.1.3.100). Catalysed by ribosome biogenesis GTPase / thiamine phosphate phosphatase: Palpr_2489.
* Thiamin diphosphate => Thiamin monophosphate. Thiamin diphosphate + H2O <=> Thiamin monophosphate + Orthophosphate (R00615, EC 3.6.1.-). Catalysed by ribosome biogenesis GTPase / thiamine phosphate phosphatase: Palpr_2489.
* Thiamin diphosphate => Thiamin triphosphate. Thiamin diphosphate + ADP <=> Thiamin triphosphate + AMP (R11319, EC 2.7.4.3). Catalysed by adenylate kinase: Palpr_2344.
* D-Glyceraldehyde 3-phosphate + Pyruvate => 1-Deoxy-D-xylulose 5-phosphate. Pyruvate + D-Glyceraldehyde 3-phosphate <=> 1-Deoxy-D-xylulose 5-phosphate + CO2 (R05636, EC 2.2.1.7). Catalysed by 1-deoxy-D-xylulose-5-phosphate synthase: Palpr_0135.
